Ubiquinone biosynthesis in Aestuariirhabdus litorea

Class: Cofactor biosynthesis. Proteins placed by automatic annotation (unreviewed entries).

Member: chorismate lyase (EC 4.1.3.40). Genes: ubiC (D0544_11635, A0A3P3VLB1)
  chorismate = 4-hydroxybenzoate + pyruvate [RHEA:16505]
Member: 4-hydroxybenzoate polyprenyltransferase (EC 2.5.1.39). Genes: ubiA (D0544_11630, A0A3P3VIF5)
  all-trans-octaprenyl diphosphate + 4-hydroxybenzoate = 4-hydroxy-3-(all-trans-octaprenyl)benzoate + diphosphate [RHEA:27782]
Member: 2-methoxy-6-polyprenyl-1,4-benzoquinol methylase (EC 2.1.1.201); demethylmenaquinone methyltransferase (EC 2.1.1.163). Genes: ubiE (D0544_14990, A0A3P3VKA7)
  a 2-methoxy-6-(all-trans-polyprenyl)benzene-1,4-diol + S-adenosyl-L-methionine = a 5-methoxy-2-methyl-3-(all-trans-polyprenyl)benzene-1,4-diol + S-adenosyl-L-homocysteine + H(+) [RHEA:28286]
  a 2-demethylmenaquinol + S-adenosyl-L-methionine = a menaquinol + S-adenosyl-L-homocysteine + H(+) [RHEA:42640]
Member: 4-hydroxy-3-polyprenylbenzoate decarboxylase (EC 4.1.1.98). Genes: ubiD (D0544_14050, A0A3P3VMT8)
  a 4-hydroxy-3-(all-trans-polyprenyl)benzoate + H(+) = a 2-(all-trans-polyprenyl)phenol + CO2 [RHEA:41680]
Member: 3-demethylubiquinol 3-O-methyltransferase (EC 2.1.1.64); 2-polyprenyl-6-hydroxyphenol methylase (EC 2.1.1.222). Genes: ubiG (D0544_03680, A0A3P3VN89)
  a 3-demethylubiquinol + S-adenosyl-L-methionine = a ubiquinol + S-adenosyl-L-homocysteine + H(+) [RHEA:44380]
  a 3-(all-trans-polyprenyl)benzene-1,2-diol + S-adenosyl-L-methionine = a 2-methoxy-6-(all-trans-polyprenyl)phenol + S-adenosyl-L-homocysteine + H(+) [RHEA:31411]
Member: 3-demethoxyubiquinol 3-hydroxylase (EC 1.14.99.60). Genes: coq7 (D0544_01685, A0A3P3VMD9)
  a 5-methoxy-2-methyl-3-(all-trans-polyprenyl)benzene-1,4-diol + AH2 + O2 = a 3-demethylubiquinol + A + H2O [RHEA:50908]
Other members. Genes: D0544_14200 (A0A3P3VJU7), ubiV (D0544_16430, A0A3P3VKX8), ubiU (D0544_16425, A0A3P3VL45), ubiK (D0544_13650, A0A3P3VME3), ubiB (D0544_14980, A0A3P3VMM3), D0544_14205 (A0A3P3VMW8), ubiJ (D0544_14985, A0A3P3VN55), ubiT (D0544_16415, A0A3P3VNA7)
